Asparagine biosynthesis in Longicatena caecimuris 3BBH23

Genome GCF_018406465.1 (Erysipelotrichia); 2 of 2 orthologous groups present.

- AsnA, Asparagine synthetase A (COG2502; EC 6.3.1.1): KJS44_RS08720 (WP_008687865.1, 338 aa)
  L-aspartate + NH4(+) + ATP = L-asparagine + AMP + diphosphate + H(+)
- AsnB, Asparagine synthetase B (glutamine-hydrolyzing) (COG0367; EC 6.3.5.4): KJS44_RS06190 (WP_008688803.1, 557 aa), KJS44_RS08605 (WP_008687905.1, 611 aa)
  L-aspartate + L-glutamine + ATP + H2O = L-asparagine + L-glutamate + AMP + diphosphate + H(+)
